Solute transport > carrier-mediated transport > MFS superfamily > sugar transporter (SUT/SUC)
Beta vulgaris subsp. vulgaris, MapMan bin assignment (MapMan store resource 534)

Identifier: 24.2.2.4
Parent bin: Solute transport > carrier-mediated transport > MFS superfamily

Genes assigned to this bin (5):
- bv1_000710_gzum
- bv1_000720_rktt
- bv1_000740_fkrd
- bv5_124860_zpft
- bv6_154300_yemu
